A KEGG organism pathway
Organism: Vibrio neocaledonicus (Prokaryotes > Bacteria > other Gammaproteobacteria > Vibrio)
Derived from the reference map by orthology, which does not show that the pathway is active here.
Only part of this genome's gene assignments is listed here.

## Reaction sequence 1
Step 1: Cob(II)yrinate a,c diamide => Adenosyl cobyrinate a,c diamide. 2 ATP + 2 Cob(II)yrinate a,c diamide + [Reduced NADPH---hemoprotein reductase] <=> 2 Triphosphate + 2 Adenosyl cobyrinate a,c diamide + [Oxidized NADPH---hemoprotein reductase] (R12184, EC 2.5.1.17). Catalysed by cob(I)alamin adenosyltransferase: cobO (D3H41_11365).
Step 2: Adenosyl cobyrinate a,c diamide => Adenosyl cobyrinate hexaamide. Adenosyl cobyrinate a,c diamide + 4 L-Glutamine + 4 ATP + 4 H2O <=> Adenosyl cobyrinate hexaamide + 4 L-Glutamate + 4 Orthophosphate + 4 ADP (R05225, EC 6.3.5.10). Catalysed by adenosylcobyric acid synthase: D3H41_18150.
Step 3: Adenosyl cobyrinate hexaamide => Adenosyl cobinamide. ATP + Adenosyl cobyrinate hexaamide + (R)-1-Aminopropan-2-ol <=> ADP + Orthophosphate + Adenosyl cobinamide (R07302, EC 6.3.1.10). Catalysed by adenosylcobinamide-phosphate synthase: D3H41_02235.
Step 4: Adenosyl cobinamide => Adenosyl cobinamide phosphate. Adenosyl cobinamide + ATP <=> Adenosyl cobinamide phosphate + ADP (R05221, EC 2.7.1.156). Catalysed by adenosylcobinamide kinase / adenosylcobinamide-phosphate guanylyltransferase: D3H41_06495. Alternatively: Adenosyl cobinamide + GTP <=> Adenosyl cobinamide phosphate + GDP (R06558, EC 2.7.1.156). Catalysed by adenosylcobinamide kinase / adenosylcobinamide-phosphate guanylyltransferase: D3H41_06495.
- Alternative to steps 3-4: Adenosyl cobyrinate hexaamide => Adenosyl cobinamide phosphate. Adenosyl cobyrinate hexaamide + D-1-Aminopropan-2-ol O-phosphate + ATP <=> Adenosyl cobinamide phosphate + ADP + Orthophosphate (R06529, EC 6.3.1.10). Catalysed by adenosylcobinamide-phosphate synthase: D3H41_02235.
Step 5: Adenosyl cobinamide phosphate => Adenosine-GDP-cobinamide. Adenosyl cobinamide phosphate + GTP <=> Adenosine-GDP-cobinamide + Diphosphate (R05222, EC 2.7.7.62). Catalysed by adenosylcobinamide kinase / adenosylcobinamide-phosphate guanylyltransferase: D3H41_06495.
Step 6: New starting compound: Dimethylbenzimidazole => N1-(5-Phospho-alpha-D-ribosyl)-5,6-dimethylbenzimidazole. Nicotinate D-ribonucleotide + Dimethylbenzimidazole <=> Nicotinate + N1-(5-Phospho-alpha-D-ribosyl)-5,6-dimethylbenzimidazole + H+ (R04148, EC 2.4.2.21). Catalysed by nicotinate-nucleotide--dimethylbenzimidazole phosphoribosyltransferase: cobT (D3H41_06485).
Step 7: N1-(5-Phospho-alpha-D-ribosyl)-5,6-dimethylbenzimidazole => alpha-Ribazole. N1-(5-Phospho-alpha-D-ribosyl)-5,6-dimethylbenzimidazole + H2O <=> alpha-Ribazole + Orthophosphate (R04594, EC 3.1.3.73). Catalysed by alpha-ribazole phosphatase: cobC (D3H41_06500).
Step 8: Adenosine-GDP-cobinamide + alpha-Ribazole => Cobamide coenzyme. Cobamide coenzyme + GMP <=> Adenosine-GDP-cobinamide + alpha-Ribazole (R05223, EC 2.7.8.26). Catalysed by adenosylcobinamide-GDP ribazoletransferase: D3H41_06490.

## Reaction sequence 2 (genes listed for only part of it)
Step 1: L-Glutamate => L-Glutamyl-tRNA(Glu). tRNA(Glu) + L-Glutamate + ATP <=> L-Glutamyl-tRNA(Glu) + Diphosphate + AMP (R05578, EC 6.1.1.17). Catalysed by glutamyl-tRNA synthetase: D3H41_03920.
Step 2: L-Glutamyl-tRNA(Glu) => (S)-4-Amino-5-oxopentanoate. L-Glutamyl-tRNA(Glu) + NADPH + H+ <=> (S)-4-Amino-5-oxopentanoate + tRNA(Glu) + NADP+ (R04109, EC 1.2.1.70). Catalysed by glutamyl-tRNA reductase: D3H41_03815.
Step 3: (S)-4-Amino-5-oxopentanoate => 5-Aminolevulinate. 5-Aminolevulinate <=> (S)-4-Amino-5-oxopentanoate (R02272, EC 5.4.3.8). Catalysed by glutamate-1-semialdehyde 2,1-aminomutase: hemL (D3H41_13385).
Step 4: 5-Aminolevulinate => Porphobilinogen. 2 5-Aminolevulinate <=> Porphobilinogen + 2 H2O (R00036, EC 4.2.1.24). Catalysed by porphobilinogen synthase: D3H41_00505.
Step 5: Porphobilinogen => Hydroxymethylbilane. 4 Porphobilinogen + H2O <=> Hydroxymethylbilane + 4 Ammonia (R00084, EC 2.5.1.61). Catalysed by hydroxymethylbilane synthase: D3H41_16200.
Step 6: Hydroxymethylbilane => Uroporphyrinogen III. Hydroxymethylbilane <=> Uroporphyrinogen III + H2O (R03165, EC 4.2.1.75). Catalysed by uroporphyrinogen-III synthase: D3H41_16205.
Step 7: Uroporphyrinogen III => Coproporphyrinogen III. Reaction R03197.
Step 8: Coproporphyrinogen III => Protoporphyrinogen IX. Coproporphyrinogen III + Oxygen <=> Protoporphyrinogen IX + 2 CO2 + 2 H2O (R03220, EC 1.3.3.3). Catalysed by coproporphyrinogen III oxidase: D3H41_16485. Alternatively: Coproporphyrinogen III + 2 S-Adenosyl-L-methionine <=> Protoporphyrinogen IX + 2 CO2 + 2 L-Methionine + 2 5'-Deoxyadenosine (R06895, EC 1.3.98.3). Catalysed by oxygen-independent coproporphyrinogen III oxidase: hemN (D3H41_00555).
Step 9: Protoporphyrinogen IX => Protoporphyrin. Protoporphyrinogen IX + 3 Quinone <=> Protoporphyrin + 3 Hydroquinone (R09489, EC 1.3.5.3). Catalysed by menaquinone-dependent protoporphyrinogen oxidase: D3H41_00110.
Step 10: Protoporphyrin => Heme. Protoporphyrin + Fe2+ <=> Heme + 2 H+ (R00310, EC 4.98.1.1). Catalysed by protoporphyrin/coproporphyrin ferrochelatase: D3H41_04205.

## Reaction sequence 3 (genes listed for only part of it)
Step 1: L-Glutamyl-tRNA(Glu) => (S)-4-Amino-5-oxopentanoate. Reaction R04109 (D3H41_03815), as in step 2 of reaction sequence 2.
Step 2: (S)-4-Amino-5-oxopentanoate => 5-Aminolevulinate. Reaction R02272 (hemL), as in step 3 of reaction sequence 2.
Step 3: 5-Aminolevulinate => Porphobilinogen. Reaction R00036 (D3H41_00505), as in step 4 of reaction sequence 2.
Step 4: Porphobilinogen => Hydroxymethylbilane. Reaction R00084 (D3H41_16200), as in step 5 of reaction sequence 2.
Step 5: Hydroxymethylbilane => Uroporphyrinogen III. Reaction R03165 (D3H41_16205), as in step 6 of reaction sequence 2.
Step 6: Uroporphyrinogen III => Precorrin 2. 2 S-Adenosyl-L-methionine + Uroporphyrinogen III <=> 2 S-Adenosyl-L-homocysteine + Precorrin 2 (R03194, EC 2.1.1.107). Catalysed by uroporphyrin-III C-methyltransferase: cobA (D3H41_01450), cobA (D3H41_17545), cobA (D3H41_17935); uroporphyrin-III C-methyltransferase: D3H41_16210.
Step 7: Precorrin 2 => Sirohydrochlorin. Precorrin 2 + NAD+ <=> Sirohydrochlorin + NADH + H+ (R03947, EC 1.3.1.76). Catalysed by precorrin-2 dehydrogenase: D3H41_08360.
Step 8: Sirohydrochlorin => Siroheme. Reaction R02864.

## Further reactions
- Coproporphyrin III => Fe-coproporphyrin III. Fe-coproporphyrin III + 2 H+ <=> Coproporphyrin III + Fe2+ (R11329, EC 4.99.1.9). Catalysed by protoporphyrin/coproporphyrin ferrochelatase: D3H41_04205.
- Cob(I)yrinate a,c diamide => Adenosyl cobyrinate a,c diamide. Cob(I)yrinate a,c diamide + ATP <=> Adenosyl cobyrinate a,c diamide + Triphosphate (R05220, EC 2.5.1.17). Catalysed by cob(I)alamin adenosyltransferase: cobO.
- Fe2+ => Fe3+. Oxygen + 4 Fe2+ + 4 H+ <=> 4 Fe3+ + 2 H2O (R00078, EC 1.16.3.1). Catalysed by bacterioferritin: bfr (D3H41_15045).
- Heme => Heme O. Heme + H2O + trans,trans-Farnesyl diphosphate <=> Heme O + Diphosphate (R07411, EC 2.5.1.141). Catalysed by heme o synthase: D3H41_17215, D3H41_24990.
- Heme O => Heme A. Heme O + H2O + 2 Acceptor <=> Heme A + 2 Reduced acceptor (R07412, EC 1.17.99.9). Catalysed by heme a synthase: D3H41_24985.
- Heme => Biliverdin-IX-delta + Fe2+. Heme + 3 Reduced acceptor + 3 Oxygen <=> Biliverdin-IX-delta + CO + Fe2+ + 3 Acceptor + 3 H2O (R11816, EC 1.14.99.58). Catalysed by heme oxygenase (biliverdin-IX-beta and delta-forming): hutZ (D3H41_24450).
- Heme => Biliverdin-IX-beta + Fe2+. Heme + 3 Reduced acceptor + 3 Oxygen <=> Biliverdin-IX-beta + CO + Fe2+ + 3 Acceptor + 3 H2O (R11817, EC 1.14.99.58). Catalysed by heme oxygenase (biliverdin-IX-beta and delta-forming): hutZ.
- Cob(I)alamin => Cobamide coenzyme. ATP + Cob(I)alamin <=> Triphosphate + Cobamide coenzyme (R01492, EC 2.5.1.17). Catalysed by cob(I)alamin adenosyltransferase: cobO.
- Cobinamide => Adenosyl cobinamide. ATP + Cobinamide <=> Triphosphate + Adenosyl cobinamide (R07268, EC 2.5.1.17). Catalysed by cob(I)alamin adenosyltransferase: cobO.

The pathway described above: Porphyrin metabolism - Vibrio neocaledonicus
KEGG pathway vnl00860
Class: Metabolism > Metabolism of cofactors and vitamins

Porphyrins are a group of chemical compounds with the backbone ring structure consisting of four linked pyrrole units. Metal complexes of porphyrins, as well as those of corrinoids with the one-carbon shorter ring structure, play important biological roles. They include iron-containing heme, magnesium-containing chlorophyll, nickel-containing coenzyme F430 and cobalt-containing cobamide (such as vitamin B12 coenzyme) as shown in this map.

## Modules complete in this genome
- Cobalamin biosynthesis, cobyrinate a,c-diamide => cobalamin (M00122)
